LOC104213119 targets
Nicotiana sylvestris, PlantRegMap

Genes with the motif in their promoter (610):
LOC104234844, LOC104220180, LOC104217207, LOC104223041, LOC104220040, LOC104245057, LOC104216018, LOC104242059, LOC104237658, LOC104241777, LOC104232634, LOC104248832, LOC104235880, LOC104220324, LOC104229262, LOC104227114, LOC104220736, LOC104216454, LOC104210550, LOC104249207, LOC104226692, LOC104225090, LOC104241734, LOC104225202, LOC104231244,
LOC104217467, LOC104219444, LOC104236659, LOC104243841, LOC104240192, LOC104214741, LOC104235670, LOC104229582, LOC104217694, LOC104237545, LOC104225702, LOC104210925, LOC104230659, LOC104228055, LOC104246818, LOC104218451, LOC104241722, LOC104235458, LOC104238640, LOC104239390, LOC104244324, LOC104212815, LOC104217970, LOC104221266, LOC104217414,
LOC104247921, LOC104234225, LOC104211436, LOC104213687, LOC104219037, LOC104228697, LOC104233686, LOC104245017, LOC104220956, LOC104241653, LOC104239399, LOC104218883, LOC104225864, LOC104212849, LOC104210718, LOC104234724, petB, LOC104230743, LOC104211030, LOC104230462, LOC104219464, LOC104234915, LOC104214848, LOC104226934, LOC104233264,
LOC104221445, LOC104240066, LOC104244791, LOC104246760, LOC104212181, LOC104244626, LOC104234633, TRNAC-GCA, LOC104236023, LOC104243191, LOC104228504, LOC104248955, LOC104240808, LOC104247237, LOC104226681, LOC104249560, LOC104230412, LOC104248204, LOC104229538, LOC104248337, LOC104221061, LOC104222391, LOC104248488, LOC104212010, LOC104221141,
LOC104224126, LOC104248135, LOC104239355, LOC104215724, LOC104226639, LOC104210698, LOC104219550, LOC104241295, LOC104234555, TRNAA-CGC, LOC104243804, LOC104237761, TRNAS-AGA, LOC104212516, LOC104214799, LOC104216777, LOC104227625, LOC104248348, LOC104230775, LOC104223450, LOC104242708, LOC104213452, LOC104243750, LOC104244809, LOC104218020,
LOC104244723, LOC104222154, LOC104236727, LOC104223123, LOC104229541, LOC104235708, LOC104224252, LOC104219539, LOC104245503, LOC104212334, LOC104222593, LOC104233059, LOC104210821, LOC104219566, LOC104213945, LOC104215993, LOC104212423, LOC104211702, LOC104238625, LOC104210675, LOC104216701, LOC104213720, LOC104238936, LOC104227968, LOC104241838,
LOC104218775, LOC104240909, LOC104244007, LOC104232386, LOC104239922, LOC104211842, LOC104210660, LOC104213680, LOC104245518, LOC104246469, LOC104238004, LOC104226438, LOC104249309, LOC104229520, LOC104235853, LOC104218860, LOC104211282, LOC104248818, LOC104239894, LOC104228157, LOC104243097, LOC104245276, LOC104212167, LOC104211991, LOC104217950,
LOC104238228, LOC104229314, LOC104246872, LOC104231895, LOC104219940, LOC104228413, LOC104211408, LOC104213722, LOC104240534, LOC104239640, LOC104214905, LOC104234996, LOC104217220, LOC104213585, LOC104237758, LOC104213333, LOC104247971, LOC104219771, LOC104238151, LOC104220741, LOC104213203, LOC104223964, LOC104211984, LOC104229696, LOC104215255,
LOC104220059, LOC104231225, LOC104212823, LOC104215999, LOC104231815, LOC104222956, LOC104245027, LOC104228212, LOC104235175, LOC104236684, LOC104211822, LOC104248952, LOC104230203, LOC104237927, LOC104229602, LOC104228634, LOC104249481, LOC104245606, LOC104213236, LOC104227744, LOC104227081, LOC104210345, LOC104248916, LOC104219455, LOC104224465,
LOC104247263, LOC104244354, LOC104217590, LOC104220978, LOC104220168, LOC104222519, LOC104247816, LOC104234984, LOC104212911, LOC104239327, LOC104224158, LOC104226132, LOC104232747, LOC104231413, psbN, LOC104217872, LOC104227720, LOC104248841, LOC104223005, LOC104220435, TRNAP-UGG, LOC104212726, LOC104214184, LOC104226680, LOC104217086,
LOC104248533, LOC104233075, LOC104225095, LOC104247764, LOC104219586, LOC104240575, LOC104245897, LOC104232184, LOC104229337, LOC104245582, LOC104216302, LOC104213572, LOC104213294, LOC104232496, LOC104246545, LOC104241743, LOC104224884, LOC104247406, LOC104243756, LOC104233114, LOC104248463, LOC104234570, LOC104236720, LOC104242596, LOC104214876,
LOC104223122, LOC104224615, LOC104222060, LOC104217229, LOC104239722, LOC104221863, LOC104226726, LOC104222352, LOC104248027, LOC104227655, LOC104242982, LOC104224388, LOC104226256, LOC104241658, LOC104248392, LOC104243169, LOC104225871, LOC104215463, LOC104240164, LOC104210083, LOC104243560, LOC104229227, LOC104227929, LOC104235570, LOC104248861,
LOC104212615, LOC104243733, LOC104241869, LOC104242562, LOC104214033, LOC104238422, LOC104226762, LOC104210910, LOC104214406, LOC104230196, LOC104227433, LOC104231286, LOC104230026, trnS, LOC104236060, LOC104249384, LOC104223777, LOC104216005, LOC104211391, LOC104236928, LOC104244761, LOC104230206, LOC104225949, LOC104212621, LOC104227596,
LOC104234274, LOC104213573, LOC104244224, LOC104232754, LOC104222497, LOC104247545, LOC104218510, trnC, LOC104223052, LOC104231948, LOC104229752, LOC104248329, LOC104231610, LOC104224921, LOC104244694, LOC104222594, LOC104230574, LOC104214483, TRNAS-GGA, LOC104231607, LOC104219748, LOC104212655, LOC104244307, LOC104223397, LOC104210708,
LOC104215932, LOC104240842, LOC104249848, LOC104224165, LOC104212138, LOC104221553, LOC104237396, LOC104216844, LOC104234446, LOC104223167, LOC104227784, LOC104248614, LOC104220136, LOC104226096, LOC104246149, LOC104224032, LOC104224509, LOC104228374, LOC104238795, LOC104218113, LOC104221948, LOC104232543, LOC104213764, LOC104241096, LOC104248788,
LOC104242770, LOC104215203, LOC104241817, LOC104215586, LOC104228348, LOC104250010, LOC104245460, LOC104214607, LOC104210342, LOC104212571, LOC104244464, LOC104232260, LOC104246162, LOC104221062, LOC104228871, LOC104225958, LOC104245364, LOC104243658, LOC104236860, LOC104223304, LOC104240369, LOC104244270, LOC104244240, LOC104242019, LOC104238340,
LOC104213565, LOC104234428, LOC104242621, LOC104243572, LOC104228642, LOC104241683, LOC104225734, LOC104246403, LOC104238926, LOC104228120, LOC104245924, LOC104239253, LOC104240004, LOC104241938, LOC104247169, LOC104216760, LOC104227546, LOC104248277, LOC104244841, LOC104249281, LOC104227034, LOC104247986, LOC104245811, LOC104235302, LOC104231395,
LOC104239132, LOC104227574, LOC104247702, LOC104229739, TRNAI-AAU, LOC104229008, LOC104244489, LOC104211680, LOC104223096, LOC104232464, LOC104235993, LOC104245523, LOC104215616, LOC104227593, LOC104226778, LOC104227088, LOC104232108, LOC104242335, LOC104231469, LOC104231526, LOC104240513, LOC104214710, LOC104232872, LOC104232419, TRNAM-CAU,
LOC104240386, LOC104237566, LOC104228954, LOC104230757, LOC104215590, LOC104237348, LOC104238101, LOC104246443, LOC104247483, LOC104231081, LOC104231319, LOC104246177, LOC104230899, LOC104241438, LOC104244112, LOC104231116, LOC104230612, LOC104223894, LOC104229295, LOC104227256, LOC104229407, LOC104232606, LOC104249753, LOC104221372, LOC104233516,
LOC104227383, LOC104239311, LOC104241125, LOC104224976, LOC104247347, LOC104225960, LOC104248408, LOC104247687, LOC104215888, LOC104248664, LOC104233772, LOC104247422, LOC104218147, LOC104214112, LOC104229106, LOC104210296, LOC104228731, LOC104232448, LOC104219435, LOC104229986, LOC104235213, LOC104243345, LOC104212014, LOC104235668, LOC104230061,
LOC104222811, LOC104243778, LOC104225993, LOC104220450, LOC104222374, LOC104211658, LOC104226541, LOC104227497, LOC104218568, LOC104229670, LOC104230509, LOC104219960, LOC104228141, LOC104238975, LOC104224229, LOC104244862, LOC104235841, LOC104215116, LOC104210930, LOC104230708, LOC104238814, LOC104249369, LOC104247937, LOC104239032, LOC104217512,
LOC104211601, LOC104249849, LOC104239594, LOC104210082, LOC104224448, LOC104216351, LOC104241188, LOC104220915, LOC104212293, LOC104237784, LOC104221170, LOC104236625, LOC104247922, LOC104217773, LOC104249613, LOC104211458, LOC104212819, TRNAN-GUU, LOC104224077, LOC104236073, LOC104229750, LOC104210474, LOC104233993, LOC104212352, TRNAK-CUU,
LOC104233045, LOC104250073, LOC104242283, LOC104216937, LOC104243650, LOC104246961, LOC104244503, LOC104242295, LOC104234682, LOC104244790, LOC104222138, LOC104227205, LOC104238126, LOC104217190, LOC104223277, LOC104211289, LOC104224220, LOC104216318, LOC104237688, LOC104246138, LOC104233979, LOC104244196, LOC104244577, LOC104223446, LOC104233221,
LOC104217437, LOC104230662, psbH, LOC104249070, LOC104236077, LOC104223198, LOC104240550, LOC104235227, LOC104238405, LOC104242010, LOC104241341, LOC104211823, LOC104242488, TRNAW-CCA, LOC104228996, LOC104241588, LOC104211921, LOC104215207, LOC104244420, LOC104249727, LOC104211389, LOC104210044, LOC104214372, LOC104246473, LOC104219006,
LOC104233387, LOC104222789, LOC104237257, LOC104226007, LOC104236897, LOC104244537, LOC104233281, LOC104211432, LOC104243562, LOC104223275
